A KEGG organism pathway
Organism: Paenibacillus woosongensis (Prokaryotes > Bacteria > Bacilli > Paenibacillus)
Projected from a reference pathway through KEGG orthologs, so not all of it need apply to this organism.

[Reaction sequence 1]
1. alpha-D-Glucose => alpha-D-Glucose 6-phosphate. ATP + alpha-D-Glucose <=> ADP + alpha-D-Glucose 6-phosphate (R01786, EC 2.7.1.2). Catalysed by glucokinase: QNH46_00880, QNH46_15845. Alternatively: alpha-D-Glucose + ADP <=> alpha-D-Glucose 6-phosphate + AMP (R09085, EC 2.7.1.147). Catalysed by ADP-dependent phosphofructokinase/glucokinase: QNH46_01615.
2. alpha-D-Glucose 6-phosphate <=> D-Fructose 6-phosphate (R13199, EC 5.3.1.9). Catalysed by glucose-6-phosphate isomerase: QNH46_07225.
3. D-Fructose 6-phosphate => D-Fructose 1,6-bisphosphate. ATP + D-Fructose 6-phosphate <=> ADP + D-Fructose 1,6-bisphosphate (R00756, EC 2.7.1.11). Catalysed by 6-phosphofructokinase 1: pfkA (QNH46_09530). Alternatively: ADP + D-Fructose 6-phosphate <=> AMP + D-Fructose 1,6-bisphosphate (R05805, EC 2.7.1.146). Catalysed by ADP-dependent phosphofructokinase/glucokinase: QNH46_01615.
4. D-Fructose 1,6-bisphosphate <=> Glycerone phosphate + D-Glyceraldehyde 3-phosphate (R01068, EC 4.1.2.13). Catalysed by fructose-bisphosphate aldolase, class II: fba (QNH46_00590), QNH46_01585, QNH46_01595.
5. Glycerone phosphate <=> D-Glyceraldehyde 3-phosphate. D-Glyceraldehyde 3-phosphate <=> Glycerone phosphate (R01015, EC 5.3.1.1). Catalysed by triosephosphate isomerase (TIM): tpiA (QNH46_00980).
6. D-Glyceraldehyde 3-phosphate <=> 3-Phospho-D-glyceroyl phosphate. D-Glyceraldehyde 3-phosphate + Orthophosphate + NAD+ <=> 3-Phospho-D-glyceroyl phosphate + NADH + H+ (R01061, EC 1.2.1.12). Catalysed by glyceraldehyde 3-phosphate dehydrogenase (phosphorylating): gap (QNH46_00970).
7. 3-Phospho-D-glyceroyl phosphate <=> 3-Phospho-D-glycerate. ATP + 3-Phospho-D-glycerate <=> ADP + 3-Phospho-D-glyceroyl phosphate (R01512, EC 2.7.2.3). Catalysed by phosphoglycerate kinase: QNH46_00975.
8. 3-Phospho-D-glycerate <=> 2-Phospho-D-glycerate. 2-Phospho-D-glycerate <=> 3-Phospho-D-glycerate (R01518, EC 5.4.2.11, 5.4.2.12). Catalysed by 2,3-bisphosphoglycerate-dependent phosphoglycerate mutase: QNH46_09965; 2,3-bisphosphoglycerate-independent phosphoglycerate mutase: gpmI (QNH46_00985).
9. 2-Phospho-D-glycerate <=> Phosphoenolpyruvate. 2-Phospho-D-glycerate <=> Phosphoenolpyruvate + H2O (R00658, EC 4.2.1.11). Catalysed by enolase 1/2/3: eno (QNH46_00990).
10. Phosphoenolpyruvate => Pyruvate. ATP + Pyruvate <=> ADP + Phosphoenolpyruvate (R00200, EC 2.7.1.40). Catalysed by pyruvate kinase: pyk (QNH46_08850).

[Reaction sequence 2]
1. Pyruvate + Thiamin diphosphate => 2-(alpha-Hydroxyethyl)thiamine diphosphate. Pyruvate + Thiamin diphosphate <=> 2-(alpha-Hydroxyethyl)thiamine diphosphate + CO2 (R00014, EC 1.2.4.1). Catalysed by pyruvate dehydrogenase E1 component subunit alpha: pdhA (QNH46_13215); pyruvate dehydrogenase E1 component subunit beta: QNH46_13210.
2. 2-(alpha-Hydroxyethyl)thiamine diphosphate + Enzyme N6-(lipoyl)lysine <=> [Dihydrolipoyllysine-residue acetyltransferase] S-acetyldihydrolipoyllysine + Thiamin diphosphate (R03270, EC 1.2.4.1). Catalysed by pyruvate dehydrogenase E1 component subunit alpha: pdhA; pyruvate dehydrogenase E1 component subunit beta: QNH46_13210.
3. [Dihydrolipoyllysine-residue acetyltransferase] S-acetyldihydrolipoyllysine <=> Acetyl-CoA + Enzyme N6-(dihydrolipoyl)lysine. Acetyl-CoA + Enzyme N6-(dihydrolipoyl)lysine <=> CoA + [Dihydrolipoyllysine-residue acetyltransferase] S-acetyldihydrolipoyllysine (R02569, EC 2.3.1.12). Catalysed by pyruvate dehydrogenase E2 component (dihydrolipoyllysine-residue acetyltransferase): QNH46_13205.
Alternative to steps 1-3: Pyruvate => Acetyl-CoA. Pyruvate + CoA + NAD+ <=> Acetyl-CoA + CO2 + NADH + H+ (R00209, EC 1.2.1.104). Catalysed by pyruvate dehydrogenase E1 component subunit alpha: pdhA; pyruvate dehydrogenase E1 component subunit beta: QNH46_13210; dihydrolipoyl dehydrogenase: lpdA (QNH46_13200), lpdA (QNH46_14910); pyruvate dehydrogenase E2 component (dihydrolipoyllysine-residue acetyltransferase): QNH46_13205. Alternatively: 2 Reduced ferredoxin + Acetyl-CoA + CO2 + 2 H+ <=> 2 Oxidized ferredoxin + Pyruvate + CoA (R01196, EC 1.2.7.1, 1.2.7.11). Catalysed by pyruvate ferredoxin oxidoreductase alpha subunit: QNH46_11290; pyruvate ferredoxin oxidoreductase gamma subunit: QNH46_11285; 2-oxoglutarate/2-oxoacid ferredoxin oxidoreductase subunit alpha: QNH46_11220; 2-oxoglutarate/2-oxoacid ferredoxin oxidoreductase subunit beta: QNH46_11225.
4. Enzyme N6-(dihydrolipoyl)lysine <=> Enzyme N6-(lipoyl)lysine. Enzyme N6-(dihydrolipoyl)lysine + NAD+ <=> Enzyme N6-(lipoyl)lysine + NADH + H+ (R07618, EC 1.8.1.4). Catalysed by dihydrolipoyl dehydrogenase: lpdA.

[Further reactions]
D-Fructose 1,6-bisphosphate => D-Fructose 6-phosphate. D-Fructose 1,6-bisphosphate + H2O <=> D-Fructose 6-phosphate + Orthophosphate (R00762, EC 3.1.3.11). Catalysed by fructose-1,6-bisphosphatase II: glpX (QNH46_17815).
alpha-D-Glucose <=> beta-D-Glucose (R01602, EC 5.1.3.3). Catalysed by aldose 1-epimerase: QNH46_10475, QNH46_19955.
beta-D-Glucose => beta-D-Glucose 6-phosphate. ATP + beta-D-Glucose <=> ADP + beta-D-Glucose 6-phosphate (R01600, EC 2.7.1.2). Catalysed by glucokinase: QNH46_00880, QNH46_15845.
beta-D-Glucose <=> beta-D-Glucose 6-phosphate. beta-D-Glucose + ADP <=> beta-D-Glucose 6-phosphate + AMP (R09086, EC 2.7.1.147). Catalysed by ADP-dependent phosphofructokinase/glucokinase: QNH46_01615.
alpha-D-Glucose 6-phosphate <=> beta-D-Glucose 6-phosphate (R02739, EC 5.3.1.9). Catalysed by glucose-6-phosphate isomerase: QNH46_07225.
alpha-D-Glucose 6-phosphate <=> beta-D-Fructose 6-phosphate (R02740, EC 5.3.1.9). Catalysed by glucose-6-phosphate isomerase: QNH46_07225.
Acetate => Acetyl-CoA. ATP + Acetate + CoA <=> AMP + Diphosphate + Acetyl-CoA (R00235, EC 6.2.1.1). Catalysed by acetyl-CoA synthetase: acsA (QNH46_15640).
Acetaldehyde <=> Acetate. Acetaldehyde + NAD+ + H2O <=> Acetate + NADH + H+ (R00710, EC 1.2.1.3). Catalysed by aldehyde dehydrogenase (NAD+): QNH46_12345.
(S)-Lactate <=> Pyruvate. (S)-Lactate + NAD+ <=> Pyruvate + NADH + H+ (R00703, EC 1.1.1.27). Catalysed by L-lactate dehydrogenase: QNH46_13030.
Ethanol <=> Acetaldehyde. Ethanol + NAD+ <=> Acetaldehyde + NADH + H+ (R00754, EC 1.1.1.1). Catalysed by acetaldehyde dehydrogenase / alcohol dehydrogenase: adhE (QNH46_15205).
D-Glucose 1-phosphate <=> alpha-D-Glucose 6-phosphate (R00959, EC 5.4.2.2). Catalysed by phosphoglucomutase: QNH46_22310.
D-Glucose => alpha-D-Glucose 6-phosphate. Protein N(pi)-phospho-L-histidine + D-Glucose <=> Protein histidine + alpha-D-Glucose 6-phosphate (R02738, EC 2.7.1.199). Catalysed by glucose PTS system EIICBA or EIICB component: ptsG (QNH46_17905).
Salicin 6-phosphate => beta-D-Glucose 6-phosphate. Salicin 6-phosphate + H2O <=> Salicyl alcohol + beta-D-Glucose 6-phosphate (R05134, EC 3.2.1.86). Catalysed by 6-phospho-beta-glucosidase: QNH46_18810; 6-phospho-beta-glucosidase: QNH46_08700, QNH46_12260.
Arbutin 6-phosphate => beta-D-Glucose 6-phosphate. Arbutin 6-phosphate + H2O <=> Hydroquinone + beta-D-Glucose 6-phosphate (R05133, EC 3.2.1.86). Catalysed by 6-phospho-beta-glucosidase: QNH46_18810; 6-phospho-beta-glucosidase: QNH46_08700, QNH46_12260.

[Compounds on the reference map, across all species]
Pyruvate; Acetyl-CoA; D-Glucose; Acetate; Oxaloacetate; Thiamin diphosphate; Phosphoenolpyruvate; Acetaldehyde; D-Fructose 6-phosphate; D-Glucose 1-phosphate; Glycerone phosphate; D-Glyceraldehyde 3-phosphate; (S)-Lactate; 3-Phospho-D-glycerate; beta-D-Glucose; 3-Phospho-D-glyceroyl phosphate; alpha-D-Glucose; D-Fructose 1,6-bisphosphate; Ethanol; 2-Phospho-D-glycerate; alpha-D-Glucose 6-phosphate; 2,3-Bisphospho-D-glycerate; beta-D-Glucose 6-phosphate; Salicin; 2-(alpha-Hydroxyethyl)thiamine diphosphate; Arbutin; Arbutin 6-phosphate; Salicin 6-phosphate; Enzyme N6-(lipoyl)lysine; Enzyme N6-(dihydrolipoyl)lysine; [Dihydrolipoyllysine-residue acetyltransferase] S-acetyldihydrolipoyllysine

Name of this pathway: Glycolysis / Gluconeogenesis - Paenibacillus woosongensis
KEGG pathway pwn00010
Class: Metabolism > Carbohydrate metabolism

Glycolysis is the process of converting glucose into pyruvate and generating small amounts of ATP (energy) and NADH (reducing power). It is a central pathway that produces important precursor metabolites: six-carbon compounds of glucose-6P and fructose-6P and three-carbon compounds of glycerone-P, glyceraldehyde-3P, glycerate-3P, phosphoenolpyruvate, and pyruvate. Acetyl-CoA, another important precursor metabolite, is produced by oxidative decarboxylation of pyruvate. When the enzyme genes of this pathway are examined in completely sequenced genomes, the reaction steps of three-carbon compounds from glycerone-P to pyruvate form a conserved core module, which is found in almost all organisms and which sometimes contains operon structures in bacterial genomes. Gluconeogenesis is a synthesis pathway of glucose from noncarbohydrate precursors. It is essentially a reversal of glycolysis with minor variations of alternative paths.

[Modules complete in this genome]
Glycolysis, core module involving three-carbon compounds (M00002)
Glycolysis (Embden-Meyerhof pathway), glucose => pyruvate (M00001)
Pyruvate oxidation, pyruvate => acetyl-CoA (M00307)

[Related pathways]
Citrate cycle (TCA cycle); Pentose phosphate pathway; Starch and sucrose metabolism; Pyruvate metabolism; Propanoate metabolism; Carbon fixation by Calvin cycle
